Transferases: acyltransferases (EC 2.3) in the metabolic network seed_Seed243230_1 of Deinococcus radiodurans (strain ATCC 13939 / DSM 20539 / JCM 16871 / CCUG 27074 / LMG 4051 / NBRC 15346 / NCIMB 9279 / VKM B-1422 / R1)

- glutathione gamma-glutamylaminopeptidase (rxn00350): L-cysteinylglycine + L-glutamate <=> glutathione + H2O [cytoplasm]. Genes: peg.1706. EC 2.3.2.2, 3.4.19.13
- (5-Glutamyl)-peptide:amino-acid 5-glutamyltransferase (rxn02791): 3-cyano-L-alanine + H(+) + L-glutamate <=> gamma-glutamyl-beta-cyanoalanine + H2O [cytoplasm]. Genes: peg.1706. EC 2.3.2.2
- gamma-glutamyltranspeptidase family protein (rxn02792): 3-cyano-L-alanine + H(+) + L-glutamate => gamma-glutamyl-beta-aminopropiononitrile + CO2 + H2O [cytoplasm]. Genes: peg.1706. EC 2.3.2.2
- myristoyl-glycerol-3-phosphate O-acyltransferase (rxn10203): tetradecanoyl-CoA + sn-glycerol 3-phosphate => CoA + 1-tetradecanoyl-sn-glycerol 3-phosphate [cytoplasm]. Genes: peg.2178 and peg.2203. EC 2.3.1.15
- acyl-CoA:sn-glycerol-3-phosphate 1-O-acyltransferase (rxn10204): octadecanoyl-CoA + sn-glycerol 3-phosphate => CoA + 1-octadecanoyl-sn-glycero-3-phosphate [cytoplasm]. Genes: peg.2178 and peg.2203. EC 2.3.1.15
- 2-methylbutanoyl-CoA:[acyl-carrier-protein] transferase (rxn05358): CoA + 2-methylbutyryl-ACP <=> (2S)-2-methylbutanoyl-CoA + ACP [cytoplasm]. Genes: peg.2127. EC 2.3.1.0
- 4-methyl-3-oxo-hexanoyl-ACP:malonyl-[acyl-carrier-protein] C-acyltransferase (decarboxylating) (rxn05359): Malonyl-acyl-carrierprotein- + 2-methylbutyryl-ACP => 4-methyl-3-oxo-hexanoyl-ACP + CO2 + ACP [cytoplasm]. Genes: peg.2123 and peg.2129. EC 2.3.1.0
- 4-methyl-hexanoyl-ACP:malonyl-[acyl-carrier-protein] C-acyltransferase (decarboxylating) (rxn05363): Malonyl-acyl-carrierprotein- + 4-methyl-hexanoyl-ACP => 6-methyl-3-oxo-octanoyl-ACP + CO2 + ACP [cytoplasm]. Genes: peg.2123 and peg.2129. EC 2.3.1.0
- 6-methyl-octanoyl-ACP:malonyl-[acyl-carrier-protein] C-acyltransferase (decarboxylating) (rxn05367): Malonyl-acyl-carrierprotein- + 6-methyl-octanoyl-ACP => 8-methyl-3-oxo-decanoyl-ACP + CO2 + ACP [cytoplasm]. Genes: peg.2123 and peg.2129. EC 2.3.1.0
- 8-methyl-decanoyl-ACP:malonyl-[acyl-carrier-protein] C-acyltransferase (decarboxylating) (rxn05371): Malonyl-acyl-carrierprotein- + 8-methyl-decanoyl-ACP => CO2 + ACP + 10-methyl-3-oxo-dodecanoyl-ACP [cytoplasm]. Genes: peg.2123 and peg.2129. EC 2.3.1.0
- 10-methyl-dodecanoyl-ACP:malonyl-[acyl-carrier-protein] C-acyltransferase (decarboxylating) (rxn05375): Malonyl-acyl-carrierprotein- + 10-methyl-dodecanoyl-ACP => CO2 + ACP + 12-methyl-3-oxo-tetra-decanoyl-ACP [cytoplasm]. Genes: peg.2123 and peg.2129. EC 2.3.1.0
- 12-methyl-tetra-decanoyl-ACP:malonyl-[acyl-carrier-protein] C-acyltransferase (decarboxylating) (rxn05379): 12-methyl-tetra-decanoyl-ACP + Malonyl-acyl-carrierprotein- => CO2 + ACP + 14-methyl-3-oxo-hexa-decanoyl-ACP [cytoplasm]. Genes: peg.2123 and peg.2129. EC 2.3.1.0
- 3-methylbutanoyl-CoA:[acyl-carrier-protein] transferase (rxn05383): 3-methylbutanoyl-CoA + ACP <=> isovaleryl-ACP + CoA [cytoplasm]. Genes: peg.2127. EC 2.3.1.0
- 3-methylbutanoyl-ACP:malonyl-[acyl-carrier-protein] C-acyltransferase (decarboxylating) (rxn05384): isovaleryl-ACP + Malonyl-acyl-carrierprotein- => 5-methyl-3-oxo-hexanoyl-ACP + CO2 + ACP [cytoplasm]. Genes: peg.2123 and peg.2129. EC 2.3.1.0
- 5-methyl-hexanoyl-ACP:malonyl-[acyl-carrier-protein] C-acyltransferase (decarboxylating) (rxn05388): Malonyl-acyl-carrierprotein- + 5-methyl-hexanoyl-ACP => 7-methyl-3-oxo-octanoyl-ACP + CO2 + ACP [cytoplasm]. Genes: peg.2123 and peg.2129. EC 2.3.1.0
- 7-methyl-octanoyl-ACP:malonyl-[acyl-carrier-protein] C-acyltransferase (decarboxylating) (rxn05392): Malonyl-acyl-carrierprotein- + 7-methyl-octanoyl-ACP => 9-methyl-3-oxo-decanoyl-ACP + CO2 + ACP [cytoplasm]. Genes: peg.2123 and peg.2129. EC 2.3.1.0
- 9-methyl-decanoyl-ACP:malonyl-[acyl-carrier-protein] C-acyltransferase (decarboxylating) (rxn05396): Malonyl-acyl-carrierprotein- + 9-methyl-decanoyl-ACP => CO2 + ACP + 11-methyl-3-oxo-dodecanoyl-ACP [cytoplasm]. Genes: peg.2123 and peg.2129. EC 2.3.1.0
- 11-methyl-dodecanoyl-ACP:malonyl-[acyl-carrier-protein] C-acyltransferase (decarboxylating) (rxn05400): Malonyl-acyl-carrierprotein- + 11-methyl-dodecanoyl-ACP => CO2 + ACP + 13-methyl-3-oxo-tetra-decanoyl-ACP [cytoplasm]. Genes: peg.2123 and peg.2129. EC 2.3.1.0
- 13-methyl-tetra-decanoyl-ACP:malonyl-[acyl-carrier-protein] C-acyltransferase (decarboxylating) (rxn05404): 13-methyl-tetra-decanoyl-ACP + Malonyl-acyl-carrierprotein- => CO2 + ACP + 15-methyl-3-oxo-hexa-decanoyl-ACP [cytoplasm]. Genes: peg.2123 and peg.2129. EC 2.3.1.0
- 2-methylpropionyl-CoA:[acyl-carrier-protein] transferase (rxn05408): 2-methylpropanoyl-CoA + ACP <=> isobutyryl-ACP + CoA [cytoplasm]. Genes: peg.2127. EC 2.3.1.0
- 2-methylpropionyl-ACP:malonyl-[acyl-carrier-protein] C-acyltransferase (decarboxylating) (rxn05409): isobutyryl-ACP + Malonyl-acyl-carrierprotein- => 4-methyl-3-oxo-pentanoyl-ACP + CO2 + ACP [cytoplasm]. Genes: peg.2123 and peg.2129. EC 2.3.1.0
- 4-methyl-pentanoyl-ACP:malonyl-[acyl-carrier-protein] C-acyltransferase (decarboxylating) (rxn05413): Malonyl-acyl-carrierprotein- + 4-methyl-pentanoyl-ACP => 6-methyl-3-oxo-heptanoyl-ACP + CO2 + ACP [cytoplasm]. Genes: peg.2123 and peg.2129. EC 2.3.1.0
- 6-methyl-heptanoyl-ACP:malonyl-[acyl-carrier-protein] C-acyltransferase (decarboxylating) (rxn05417): Malonyl-acyl-carrierprotein- + 6-methyl-heptanoyl-ACP => 8-methyl-3-oxo-nonanoyl-ACP + CO2 + ACP [cytoplasm]. Genes: peg.2123 and peg.2129. EC 2.3.1.0
- 8-methyl-nonanoyl-ACP:malonyl-[acyl-carrier-protein] C-acyltransferase (decarboxylating) (rxn05421): Malonyl-acyl-carrierprotein- + 8-methyl-nonanoyl-ACP => CO2 + ACP + 10-methyl-3-oxo-undecanoyl-ACP [cytoplasm]. Genes: peg.2123 and peg.2129. EC 2.3.1.0
- 10-methyl-undecanoyl-ACP:malonyl-[acyl-carrier-protein] C-acyltransferase (decarboxylating) (rxn05425): Malonyl-acyl-carrierprotein- + 10-methyl-undecanoyl-ACP => CO2 + ACP + 12-methyl-3-oxo-tridecanoyl-ACP [cytoplasm]. Genes: peg.2123 and peg.2129. EC 2.3.1.0
- 12-methyl-tridecanoyl-ACP:malonyl-[acyl-carrier-protein] C-acyltransferase (decarboxylating) (rxn05429): 12-methyl-tridecanoyl-ACP + Malonyl-acyl-carrierprotein- => CO2 + ACP + 14-methyl-3-oxo-pentadecanoyl-ACP [cytoplasm]. Genes: peg.2123 and peg.2129. EC 2.3.1.0
- 12-methyl-tetra-decanoyl-ACP:[acyl-carrier-protein] transferase (rxn05451): CoA + 12-methyl-tetra-decanoyl-ACP <=> fa4coa + ACP [cytoplasm]. Genes: peg.2127. EC 2.3.1.0
- 14-methyl-hexa-decanoyl-ACP:[acyl-carrier-protein] transferase (rxn05452): CoA + 14-methyl-hexa-decanoyl-ACP <=> fa12coa + ACP [cytoplasm]. Genes: peg.2127. EC 2.3.1.0
- 13-methyl-tetra-decanoyl-ACP:[acyl-carrier-protein] transferase (rxn05453): CoA + 13-methyl-tetra-decanoyl-ACP <=> fa3coa + ACP [cytoplasm]. Genes: peg.2127. EC 2.3.1.0
- 15-methyl-hexa-decanoyl-ACP:[acyl-carrier-protein] transferase (rxn05454): CoA + 15-methyl-hexa-decanoyl-ACP <=> fa11coa + ACP [cytoplasm]. Genes: peg.2127. EC 2.3.1.0
- 12-methyl-tridecanoyl-ACP:[acyl-carrier-protein] transferase (rxn05455): CoA + 12-methyl-tridecanoyl-ACP <=> fa1coa + ACP [cytoplasm]. Genes: peg.2127. EC 2.3.1.0
- 14-methyl-pentadecanoyl-ACP:[acyl-carrier-protein] transferase (rxn05456): CoA + 14-methyl-pentadecanoyl-ACP <=> fa6coa + ACP [cytoplasm]. Genes: peg.2127. EC 2.3.1.0
- stearyl-ACP:[acyl-carrier-protein] transferase (rxn05459): octadecanoyl-CoA + ACP <=> CoA + Octodecanoyl-ACP [cytoplasm]. Genes: peg.2127. EC 2.3.1.3
- 3-Oxooctodecanoyl-ACP:malonyl-[acyl-carrier-protein] C-acyltransferase (decarboxylating) (rxn05460): palmitoyl-[acyl-carrier protein] + Malonyl-acyl-carrierprotein- => 3-Oxooctodecanoyl-ACP + CO2 + ACP [cytoplasm]. Genes: peg.2123 and peg.2129. EC 2.3.1.0
- (S)-2-methylbutanoyl-CoA:enzyme N6-(dihydrolipoyl)lysine S-(2-methylbutanoyl)transferase (rxn06335): CoA + [Dihydrolipoyllysine-residue (2-methylpropanoyl)transferase] S-(2-methylbutanoyl)dihydrolipoyllysine <=> (R)-dihydrolipoamide + (2S)-2-methylbutanoyl-CoA [cytoplasm]. Genes: peg.217. EC 2.3.1.168
- 1-tetradecanoyl-sn-glycerol 3-phosphate O-acyltransferase (n-C12:0) (rxn08083): 1-dodecanoyl-sn-glycerol 3-phosphate + Dodecanoyl-ACP => ACP + 1,2-didodecanoyl-sn-glycerol 3-phosphate [cytoplasm]. Genes: peg.2765. EC 2.3.1.51
- 1-tetradec-7-enoyl-sn-glycerol 3-phosphate O-acyltransferase (n-C14:1) (rxn08085): (Z)-tetradec-7-enoyl-[acyl-carrier protein] + 1-(7Z-tetradecenoyl)-sn-glycero-3-phosphate(2-) => ACP + 1,2-ditetradec-7-enoyl-sn-glycerol 3-phosphate [cytoplasm]. Genes: peg.2765. EC 2.3.1.51
- 1-hexadecanoyl-sn-glycerol 3-phosphate O-acyltransferase (n-C16:0) (rxn08086): O-(S-hexadecanoylpantetheine-4'-phosphoryl)-L-serine residue + 1-hexadecanoyl-sn-glycerol 3-phosphate => 1,2-dihexadecanoyl-sn-glycerol 3-phosphate + ACP [cytoplasm]. Genes: peg.2765. EC 2.3.1.51
- 1-hexadec-7-enoyl-sn-glycerol 3-phosphate O-acyltransferase (n-C16:1) (rxn08087): Hexadecenoyl-ACP + 1-hexadec-9-enoyl-sn-glycerol 3-phosphate => ACP + 1,2-dihexadec-9-enoyl-sn-glycerol 3-phosphate [cytoplasm]. Genes: peg.2765. EC 2.3.1.51
- 1-octadecanoyl-sn-glycerol 3-phosphate O-acyltransferase (n-C18:0) (rxn08088): Octadecanoyl-ACP + 1-octadecanoyl-sn-glycero-3-phosphate => 1,2-dioctadecanoyl-sn-glycerol 3-phosphate + ACP [cytoplasm]. Genes: peg.2765. EC 2.3.1.51
- 1-octadec-7-enoyl-sn-glycerol 3-phosphate O-acyltransferase (n-C18:1) (rxn08089): Oleoyl-[acyl-carrier protein] + 1-octadec-11-enoyl-sn-glycerol 3-phosphate => ACP + 1,2-dioctadec-11-enoyl-sn-glycerol 3-phosphate [cytoplasm]. Genes: peg.2765. EC 2.3.1.51
- glycerol-3-phosphate acyltransferase (C12:0) (rxn08546): sn-glycerol 3-phosphate + Dodecanoyl-ACP => 1-dodecanoyl-sn-glycerol 3-phosphate + ACP [cytoplasm]. Genes: peg.2178 and peg.2203. EC 2.3.1.15
- glycerol-3-phosphate acyltransferase (C14:1) (rxn08548): sn-glycerol 3-phosphate + (Z)-tetradec-7-enoyl-[acyl-carrier protein] => ACP + 1-(7Z-tetradecenoyl)-sn-glycero-3-phosphate(2-) [cytoplasm]. Genes: peg.2178 and peg.2203. EC 2.3.1.15
- glycerol-3-phosphate acyltransferase (C16:0) (rxn08549): sn-glycerol 3-phosphate + O-(S-hexadecanoylpantetheine-4'-phosphoryl)-L-serine residue => 1-hexadecanoyl-sn-glycerol 3-phosphate + ACP [cytoplasm]. Genes: peg.2178 and peg.2203. EC 2.3.1.15
- glycerol-3-phosphate acyltransferase (C16:1) (rxn08550): sn-glycerol 3-phosphate + Hexadecenoyl-ACP => ACP + 1-hexadec-9-enoyl-sn-glycerol 3-phosphate [cytoplasm]. Genes: peg.2178 and peg.2203. EC 2.3.1.15
- glycerol-3-phosphate acyltransferase (C18:0) (rxn08551): sn-glycerol 3-phosphate + Octadecanoyl-ACP => 1-octadecanoyl-sn-glycero-3-phosphate + ACP [cytoplasm]. Genes: peg.2178 and peg.2203. EC 2.3.1.15
- glycerol-3-phosphate acyltransferase (C18:1) (rxn08552): sn-glycerol 3-phosphate + Oleoyl-[acyl-carrier protein] => 1-octadec-11-enoyl-sn-glycerol 3-phosphate + ACP [cytoplasm]. Genes: peg.2178 and peg.2203. EC 2.3.1.15
- isoheptadecanoyl-glycerol-3-phosphate O-acyltransferase (rxn10205): sn-glycerol 3-phosphate + fa11coa => CoA + 1-isoheptadecanoyl-sn-glycerol 3-phosphate [cytoplasm]. Genes: peg.2178 and peg.2203. EC 2.3.1.15
- anteisoheptadecanoyl-glycerol-3-phosphate O-acyltransferase (rxn10206): sn-glycerol 3-phosphate + fa12coa => CoA + 1-anteisoheptadecanoyl-sn-glycerol 3-phosphate [cytoplasm]. Genes: peg.2178 and peg.2203. EC 2.3.1.15
- isotetradecanoyl-glycerol-3-phosphate O-acyltransferase (rxn10207): sn-glycerol 3-phosphate + fa1coa => CoA + 1-isotetradecanoyl-sn-glycerol 3-phosphate [cytoplasm]. Genes: peg.2178 and peg.2203. EC 2.3.1.15
- isopentadecanoyl-glycerol-3-phosphate O-acyltransferase (rxn10208): sn-glycerol 3-phosphate + fa3coa => CoA + 1-isopentadecanoyl-sn-glycerol 3-phosphate [cytoplasm]. Genes: peg.2178 and peg.2203. EC 2.3.1.15
- anteisopentadecanoyl-glycerol-3-phosphate O-acyltransferase (rxn10209): sn-glycerol 3-phosphate + fa4coa => CoA + 1-anteisopentadecanoyl-sn-glycerol 3-phosphate [cytoplasm]. Genes: peg.2178 and peg.2203. EC 2.3.1.15
- isohexadecanoyl-glycerol-3-phosphate O-acyltransferase (rxn10210): sn-glycerol 3-phosphate + fa6coa => CoA + 1-isohexadecanoyl-sn-glycerol 3-phosphate [cytoplasm]. Genes: peg.2178 and peg.2203. EC 2.3.1.15
- palmitoyl-1-acylglycerol-3-phosphate O-acyltransferase (rxn10211): hexadecanoyl-CoA + 1-hexadecanoyl-sn-glycerol 3-phosphate => CoA + 1,2-dihexadecanoyl-sn-glycerol 3-phosphate [cytoplasm]. Genes: peg.2765. EC 2.3.1.51
- stearoyl-1-acylglycerol-3-phosphate O-acyltransferase (rxn10213): octadecanoyl-CoA + 1-octadecanoyl-sn-glycero-3-phosphate => CoA + 1,2-dioctadecanoyl-sn-glycerol 3-phosphate [cytoplasm]. Genes: peg.2765. EC 2.3.1.51
- isoheptadecanoyl-1-acylglycerol-3-phosphate O-acyltransferase (rxn10214): fa11coa + 1-isoheptadecanoyl-sn-glycerol 3-phosphate => CoA + 1,2-diisoheptadecanoyl-sn-glycerol 3-phosphate [cytoplasm]. Genes: peg.2765. EC 2.3.1.51
- anteisoheptadecanoyl-1-acylglycerol-3-phosphate O-acyltransferase (rxn10215): fa12coa + 1-anteisoheptadecanoyl-sn-glycerol 3-phosphate => CoA + 1,2-dianteisoheptadecanoyl-sn-glycerol 3-phosphate [cytoplasm]. Genes: peg.2765. EC 2.3.1.51
- isotetradecanoyl-1-acylglycerol-3-phosphate O-acyltransferase (rxn10216): fa1coa + 1-isotetradecanoyl-sn-glycerol 3-phosphate => CoA + 1,2-diisotetradecanoyl-sn-glycerol 3-phosphate [cytoplasm]. Genes: peg.2765. EC 2.3.1.51
- isopentadecanoyl-1-acylglycerol-3-phosphate O-acyltransferase (rxn10217): fa3coa + 1-isopentadecanoyl-sn-glycerol 3-phosphate => CoA + 1,2-diisopentadecanoyl-sn-glycerol 3-phosphate [cytoplasm]. Genes: peg.2765. EC 2.3.1.51
- anteisopentadecanoyl-1-acylglycerol-3-phosphate O-acyltransferase (rxn10218): fa4coa + 1-anteisopentadecanoyl-sn-glycerol 3-phosphate => CoA + 1,2-dianteisopentadecanoyl-sn-glycerol 3-phosphate [cytoplasm]. Genes: peg.2765. EC 2.3.1.51
- isohexadecanoyl-1-acylglycerol-3-phosphate O-acyltransferase (rxn10219): fa6coa + 1-isohexadecanoyl-sn-glycerol 3-phosphate => CoA + 1,2-diisohexadecanoyl-sn-glycerol 3-phosphate [cytoplasm]. Genes: peg.2765. EC 2.3.1.51
- Acetyl-CoA:L-homoserine O-acetyltransferase (rxn01303): acetyl-CoA + L-homoserine => CoA + O-acetyl-L-homoserine [cytoplasm]. Genes: peg.1055. EC 2.3.1.31
- Acyl-[acyl-carrier-protein]:malonyl-[acyl-carrier-protein] C-acyltransferase (decarboxylating) (rxn05347): Acetyl-ACP + Malonyl-acyl-carrierprotein- => CO2 + acetoacetyl-[acp] + ACP [cytoplasm]. Genes: peg.2123 and peg.2129. EC 2.3.1.179, 2.3.1.180, 2.3.1.41, 2.3.1.85
- Malonyl-CoA:[acyl-carrier-protein] S-malonyltransferase (rxn05465): malonyl-CoA + ACP <=> CoA + Malonyl-acyl-carrierprotein- [cytoplasm]. Genes: peg.2127. EC 2.3.1.39, 2.3.1.85, 2.3.1.86
- (3R)-3-hydroxymyristoyl-[acyl-carrier protein]:UDP-3-O-[(3R)-3-hydroxymyristoyl]-alpha-D-glucosamine N-acetyltransferase (rxn06723): UDP-3-O-[(3R)-3-hydroxytetradecanoyl]-alpha-D-glucosamine + (3R)-3-Hydroxytetradecanoyl-[acyl-carrier protein] => UDP-2-N,3-O-bis[(3R)-3-hydroxytetradecanoyl]-alpha-D-glucosamine + ACP [cytoplasm]. EC 2.3.1.191
- (R)-3-Hydroxytetradecanoly-[acyl-carrier-protein]:UDP-N-acetyl-glucosamine 3-O-(3-hydroxytetradecanoyl)transferase (rxn06729): UDP-N-acetyl-alpha-D-glucosamine + (3R)-3-Hydroxytetradecanoyl-[acyl-carrier protein] => UDP-3-O-[(3R)-3-hydroxytetradecanoyl]-N-acetyl-alpha-D-glucosamine + ACP [cytoplasm]. EC 2.3.1.129
- dodecanoyl-[acyl-carrier-protein]:malonyl-[acyl-carrier-protein] C-acyltransferase (decarboxylating) (rxn05345): Dodecanoyl-ACP + Malonyl-acyl-carrierprotein- => CO2 + 3-oxotetradecanoyl-acp + ACP [cytoplasm]. Genes: peg.2123 and peg.2129. EC 2.3.1.179, 2.3.1.180, 2.3.1.41, 2.3.1.85
- butyryl-[acyl-carrier protein]:malonyl-[acyl-carrier-protein] C-acyltransferase (decarboxylating) (rxn05346): Butyryl-ACP + Malonyl-acyl-carrierprotein- => CO2 + 3-Oxohexanoyl-[acp] + ACP [cytoplasm]. Genes: peg.2123 and peg.2129. EC 2.3.1.179, 2.3.1.180, 2.3.1.41, 2.3.1.85
- hexanoyl-[acyl-carrier protein]:malonyl-[acyl-carrier-protein] C-acyltransferase (decarboxylating) (rxn05350): Hexanoyl-ACP + Malonyl-acyl-carrierprotein- => CO2 + 3-oxooctanoyl-acp + ACP [cytoplasm]. Genes: peg.2123 and peg.2129. EC 2.3.1.179, 2.3.1.180, 2.3.1.41, 2.3.1.85
- Octanoyl-[acyl-carrier protein]:malonyl-[acyl-carrier-protein] C-acyltransferase (decarboxylating) (rxn05343): Octanoyl-ACP + Malonyl-acyl-carrierprotein- => CO2 + 3-oxodecanoyl-acp + ACP [cytoplasm]. Genes: peg.2123 and peg.2129. EC 2.3.1.179, 2.3.1.180, 2.3.1.41, 2.3.1.85
- Decanoyl-[acyl-carrier protein]:malonyl-[acyl-carrier-protein] C-acyltransferase (decarboxylating) (rxn05348): Decanoyl-ACP + Malonyl-acyl-carrierprotein- => CO2 + 3-oxododecanoyl-acp + ACP [cytoplasm]. Genes: peg.2123 and peg.2129. EC 2.3.1.179, 2.3.1.180, 2.3.1.41, 2.3.1.85
- Tetradecanoyl-[acyl-carrier protein]:malonyl-[acyl-carrier-protein] C-acyltransferase (decarboxylating) (rxn05344): myristoyl-[acyl-carrier protein] + Malonyl-acyl-carrierprotein- => CO2 + 3-oxohexadecanoyl-acp + ACP [cytoplasm]. Genes: peg.2123 and peg.2129. EC 2.3.1.179, 2.3.1.180, 2.3.1.41, 2.3.1.85
- R05075 (rxn06848): alpha-Kdo-(2->4)-alpha-Kdo-(2->6)-(dodecanoyl)-lipid IVA (E. coli) + myristoyl-[acyl-carrier protein] => alpha-Kdo-(2->4)-alpha-Kdo-(2->6)-lipid A (E. coli) + ACP [cytoplasm]. EC 2.3.1.-
- R05146 (rxn06865): alpha-Kdo-(2->4)-alpha-Kdo-(2->6)-lipid IVA (E. coli) + Dodecanoyl-ACP => alpha-Kdo-(2->4)-alpha-Kdo-(2->6)-(dodecanoyl)-lipid IVA (E. coli) + ACP [cytoplasm]. EC 2.3.1.241
- glycerol-3-phosphate acyltransferase (C14:0) (rxn08547): sn-glycerol 3-phosphate + myristoyl-[acyl-carrier protein] => 1-tetradecanoyl-sn-glycerol 3-phosphate + ACP [cytoplasm]. Genes: peg.2178 and peg.2203. EC 2.3.1.15
- myristoyl-1-acylglycerol-3-phosphate O-acyltransferase (rxn10212): tetradecanoyl-CoA + 1-tetradecanoyl-sn-glycerol 3-phosphate => CoA + 1,2-ditetradecanoyl-sn-glycerol 3-phosphate [cytoplasm]. Genes: peg.2765. EC 2.3.1.51
- 1-tetradecanoyl-sn-glycerol 3-phosphate O-acyltransferase (n-C14:0) (rxn08084): 1-tetradecanoyl-sn-glycerol 3-phosphate + myristoyl-[acyl-carrier protein] => 1,2-ditetradecanoyl-sn-glycerol 3-phosphate + ACP [cytoplasm]. Genes: peg.2765. EC 2.3.1.51
- glycerol-3-phosphate: acyl-coa acyltransferase (16:0) (rxn10202): hexadecanoyl-CoA + sn-glycerol 3-phosphate => CoA + 1-hexadecanoyl-sn-glycerol 3-phosphate [cytoplasm]. Genes: peg.2178 and peg.2203. EC 2.3.1.15
- (3R)-3-Hydroxybutanoyl-[acyl-carrier-protein] hydro-lyase (rxn05333): (R)-3-Hydroxydecanoyl-[acyl-carrier protein] <=> trans-Dec-2-enoyl-[acp] + H2O [cytoplasm]. Genes: peg.1257. EC 2.3.1.85, 2.3.1.86
- (3R)-3-Hydroxybutanoyl-[acyl-carrier-protein] hydro-lyase (rxn05331): trans-Dodec-2-enoyl-[acp] + H2O <=> D-3-Hydroxydodecanoyl-[acp] [cytoplasm]. Genes: peg.1257. EC 2.3.1.85, 2.3.1.86, 4.2.1.59
- (3R)-3-Hydroxypalmitoyl-[acyl-carrier-protein] hydro-lyase (rxn05335): (3R)-3-Hydroxytetradecanoyl-[acyl-carrier protein] <=> (2E)-Tetradecenoyl-[acp] + H2O [cytoplasm]. Genes: peg.1257. EC 2.3.1.85, 2.3.1.86, 4.2.1.59
- (3R)-3-Hydroxypalmitoyl-[acyl-carrier-protein] hydro-lyase (rxn05332): trans-Hexadec-2-enoyl-[acp] + H2O <=> (3R)-3-Hydroxypalmitoyl-[acyl-carrier protein] [cytoplasm]. Genes: peg.1257. EC 2.3.1.85, 2.3.1.86, 4.2.1.59
- (3R)-3-Hydroxybutanoyl-[acyl-carrier-protein] hydro-lyase (rxn05329): trans-but-2-enoyl-[acp] + H2O <=> (3R)-3-Hydroxybutanoyl-[acyl-carrier protein] [cytoplasm]. Genes: peg.1257. EC 2.3.1.85, 2.3.1.86, 4.2.1.59
- (3R)-3-Hydroxybutanoyl-[acyl-carrier-protein] hydro-lyase (rxn05330): (2E)-Hexenoyl-[acp] + H2O <=> D-3-Hydroxyhexanoyl-[acp] [cytoplasm]. Genes: peg.1257. EC 2.3.1.85, 2.3.1.86, 4.2.1.59
- (3R)-3-Hydroxybutanoyl-[acyl-carrier-protein] hydro-lyase (rxn05334): (3R)-3-Hydroxyoctanoyl-[acyl-carrier protein] <=> (2E)-Octenoyl-[acp] + H2O [cytoplasm]. Genes: peg.1257. EC 2.3.1.85, 2.3.1.86, 4.2.1.59
- (3R)-3-Hydroxydecanoyl-[acyl-carrier-protein]:NADP+ oxidoreductase (rxn05338): NADP(+) + (R)-3-Hydroxydecanoyl-[acyl-carrier protein] <=> NADPH + 3-oxodecanoyl-acp [cytoplasm]. Genes: peg.1005 or peg.1649 or peg.2125. EC 2.3.1.85, 2.3.1.86, 1.1.1.100
- (3R)-3-Hydroxydodecanoyl-[acyl-carrier-protein]:NADP+ oxidoreductase (rxn05340): NADP(+) + D-3-Hydroxydodecanoyl-[acp] <=> NADPH + 3-oxododecanoyl-acp [cytoplasm]. Genes: peg.1005 or peg.1649 or peg.2125. EC 2.3.1.85, 2.3.1.86, 1.1.1.100
- (3R)-3-Hydroxytetradecanoyl-[acyl-carrier-protein]:NADP+ oxidoreductase (rxn05342): NADP(+) + (3R)-3-Hydroxytetradecanoyl-[acyl-carrier protein] <=> NADPH + 3-oxotetradecanoyl-acp [cytoplasm]. Genes: peg.1005 or peg.1649 or peg.2125. EC 2.3.1.85, 2.3.1.86, 1.1.1.100
- (3R)-3-Hydroxypalmitoyl-[acyl-carrier-protein]:NADP+ oxidoreductase (rxn05336): NADP(+) + (3R)-3-Hydroxypalmitoyl-[acyl-carrier protein] <=> NADPH + 3-oxohexadecanoyl-acp [cytoplasm]. Genes: peg.1005 or peg.1649 or peg.2125. EC 2.3.1.85, 2.3.1.86, 1.1.1.100
- (3R)-3-Hydroxybutanoyl-[acyl-carrier protein]:NADP+ oxidoreductase (rxn05339): NADP(+) + (3R)-3-Hydroxybutanoyl-[acyl-carrier protein] <=> NADPH + acetoacetyl-[acp] [cytoplasm]. Genes: peg.1005 or peg.1649 or peg.2125. EC 2.3.1.85, 2.3.1.86, 1.1.1.100
- (3R)-3-Hydroxyhexanoyl-[acyl-carrier-protein]:NADP+ oxidoreductase (rxn05337): NADP(+) + D-3-Hydroxyhexanoyl-[acp] <=> NADPH + 3-Oxohexanoyl-[acp] [cytoplasm]. Genes: peg.1005 or peg.1649 or peg.2125. EC 2.3.1.85, 2.3.1.86, 1.1.1.100
- (3R)-3-Hydroxyoctanoyl-[acyl-carrier-protein]:NADP+ oxidoreductase (rxn05341): NADP(+) + (3R)-3-Hydroxyoctanoyl-[acyl-carrier protein] <=> NADPH + 3-oxooctanoyl-acp [cytoplasm]. Genes: peg.1005 or peg.1649 or peg.2125. EC 2.3.1.85, 2.3.1.86, 1.1.1.100
- butanoyl-CoA:acetyl-CoA C-butanoyltransferase (rxn00874): acetyl-CoA + butanoyl-CoA <=> 3-oxohexanoyl-CoA + CoA [cytoplasm]. Genes: peg.1610 or peg.1255 or peg.2142 or peg.2659 or peg.2866. EC 2.3.1.16, 2.3.1.9
- acetyl-CoA:[acyl-carrier-protein] S-acetyltransferase (rxn05349): acetyl-CoA + ACP <=> CoA + Acetyl-ACP [cytoplasm]. Genes: peg.2123 and peg.2129. EC 2.3.1.179, 2.3.1.180, 2.3.1.38, 2.3.1.85
- succinyl-CoA:enzyme N6-(dihydrolipoyl)lysine S-succinyltransferase (rxn01872): succinyl-CoA + (R)-dihydrolipoamide <=> CoA + S-succinyl-dihydrolipoamide [cytoplasm]. Genes: peg.268. EC 2.3.1.61
- 2-methylpropanoyl-CoA:enzyme N6-(dihydrolipoyl)lysine S-(2-methylpropanoyl)transferase (rxn01925): 2-methylpropanoyl-CoA + (R)-dihydrolipoamide <=> CoA + S-(2-methylpropanoyl)-dihydrolipoamide [cytoplasm]. Genes: peg.217. EC 2.3.1.168
- 3-methylbutanoyl-CoA:enzyme N6-(dihydrolipoyl)lysine S-(3-methylbutanoyl)transferase (rxn06586): 3-methylbutanoyl-CoA + (R)-dihydrolipoamide <=> CoA + [Dihydrolipoyllysine-residue (2-methylpropanoyl)transferase] S-(3-methylbutanoyl)dihydrolipoyllysine [cytoplasm]. Genes: peg.217. EC 2.3.1.168
- Acetyl-CoA:D-glucosamine-1-phosphate N-acetyltransferase (rxn03638): acetyl-CoA + alpha-D-glucosamine 1-phosphate => CoA + N-acetyl-D-mannosamine 1-phosphate + H(+) [cytoplasm]. Genes: peg.991. EC 2.3.1.157
- Acetyl-CoA:glycine C-acetyltransferase (rxn00274): acetyl-CoA + glycine <=> (2S)-2-amino-3-oxobutanoate + CoA [cytoplasm]. Genes: peg.2526. EC 2.3.1.29
- acetyl-CoA:3-methyl-2-oxobutanoate C-acetyltransferase (thioester-hydrolysing, carboxymethyl-forming) (rxn00902): acetyl-CoA + 3-methyl-2-oxobutanoate + H2O => CoA + H(+) + (2S)-2-isopropylmalate [cytoplasm]. Genes: peg.1664. EC 2.3.3.13
- propanoyl-CoA:phosphate propanoyltransferase (rxn00670): propanoyl-CoA + phosphate <=> CoA + propanoyl phosphate [cytoplasm]. Genes: peg.258. EC 2.3.1.8, 2.3.1.222
- acetyl-CoA:phosphate acetyltransferase (rxn00173): acetyl-CoA + phosphate <=> CoA + acetyl phosphate [cytoplasm]. Genes: peg.258. EC 2.3.1.8
- acetyl-CoA:enzyme N6-(dihydrolipoyl)lysine S-acetyltransferase (rxn01871): acetyl-CoA + (R)-dihydrolipoamide <=> CoA + (R)-S(6)-acetyldihydrolipoamide [cytoplasm]. Genes: peg.438. EC 2.3.1.12
- Decanoyl-CoA:acetyl-CoA C-acyltransferase (rxn03243): decanoyl-CoA + acetyl-CoA <=> CoA + 3-oxododecanoyl-CoA [cytoplasm]. Genes: peg.1610 or peg.1255 or peg.2142 or peg.2659. EC 2.3.1.16
- Succinyl-CoA:acetyl-CoA C-acyltransferase (rxn00598): acetyl-CoA + succinyl-CoA <=> 3-oxoadipyl-CoA + CoA [cytoplasm]. Genes: peg.2866. EC 2.3.1.174
- Acetyl-CoA:acetyl-CoA C-acetyltransferase (rxn00178): acetoacetyl-CoA + CoA <=> 2 acetyl-CoA [cytoplasm]. Genes: peg.1610 or peg.1255 or peg.2142 or peg.2659 or peg.2866. EC 2.3.1.9, 2.3.1.16
- acetyl-CoA:propanoyl-CoA 2-C-acetyltransferase (rxn00676): acetyl-CoA + propanoyl-CoA <=> 2-methyl-3-oxobutanoyl-CoA + CoA [cytoplasm]. Genes: peg.1610 or peg.1255 or peg.2142 or peg.2659. EC 2.3.1.9, 2.3.1.16
- Hexanoyl-CoA:acetyl-CoA C-acyltransferase (rxn03248): 3-oxooctanoyl-CoA + CoA <=> hexanoyl-CoA + acetyl-CoA [cytoplasm]. Genes: peg.1610 or peg.1255 or peg.2142 or peg.2659. EC 2.3.1.16, 2.3.1.9
- Octanoyl-CoA:acetyl-CoA C-acyltransferase (rxn02680): octanoyl-CoA + acetyl-CoA <=> 3-oxodecanoyl-CoA + CoA [cytoplasm]. Genes: peg.1610 or peg.1255 or peg.2142 or peg.2659. EC 2.3.1.16
- Lauroyl-CoA:acetyl-CoA C-acyltransferase (rxn06510): dodecanoyl-CoA + acetyl-CoA <=> 3-oxotetradecanoyl-CoA + CoA [cytoplasm]. Genes: peg.1610 or peg.1255 or peg.2142 or peg.2659. EC 2.3.1.16
- myristoyl-CoA:acetylCoA C-myristoyltransferase (rxn02804): acetyl-CoA + tetradecanoyl-CoA <=> 3-oxohexadecanoyl-CoA + CoA [cytoplasm]. Genes: peg.1610 or peg.1255 or peg.2142 or peg.2659. EC 2.3.1.16, 2.3.1.155, 2.3.1.9
- acetyl-CoA:oxaloacetate C-acetyltransferase (thioester-hydrolysing) (rxn00256): acetyl-CoA + oxaloacetate + H2O => citrate + CoA + H(+) [cytoplasm]. Genes: peg.940. EC 2.3.3.16, 2.3.3.1
- N2-Acetyl-L-ornithine:L-glutamate N-acetyltransferase (rxn01636): N-acetyl-L-glutamate + L-ornithine <=> L-glutamate + N(2)-acetyl-L-ornithine [cytoplasm]. Genes: peg.1886. EC 2.3.1.35
- acetyl-CoA:2-oxoglutarate C-acetyltransferase (thioester-hydrolysing, carboxymethyl forming) (rxn00202): acetyl-CoA + 2-oxoglutarate + H2O => CoA + (2R)-homocitrate + H(+) [cytoplasm]. Genes: peg.1421. EC 2.3.3.14
- acetyl-CoA:glyoxylate C-acetyltransferase (thioester-hydrolysing, carboxymethyl-forming) (rxn00330): acetyl-CoA + glyoxylate + H2O => CoA + (S)-malate + H(+) [cytoplasm]. Genes: peg.1338 or peg.3090. EC 2.3.3.9
- acetyl-CoA:L-glutamate N-acetyltransferase (rxn00192): acetyl-CoA + L-glutamate => CoA + N-acetyl-L-glutamate + H(+) [cytoplasm]. Genes: peg.1886 or peg.865. EC 2.3.1.1
